Pathway: carvedilol pharmacodynamics pathway
Species: Pan paniscus
Database: Rat Genome Database Pathway Ontology annotations
Description: The pathway of carvedilol-target interaction and of the biochemical or physiological responses to drug. The drug is non-selective blocker of adrenergic receptor beta belonging to the third generation of blockers. Genetic variations can cause differences in the response of the organism to the drug.
Identifier: PW:0002587
Parent terms: is a carvedilol drug pathway
Evidence codes: ISO sequence orthology

Genes annotated directly: ISO from SMPDB (61):
- ABCC8 (ATP binding cassette subfamily C member 8)
- ABCC9 (ATP binding cassette subfamily C member 9)
- ADRA1A (adrenoceptor alpha 1A)
- ADRB1 (adrenoceptor beta 1)
- AGTR1 (angiotensin II receptor type 1)
- ALG10B (ALG10 alpha-1,2-glucosyltransferase B)
- ATP1A1 (ATPase Na+/K+ transporting subunit alpha 1)
- ATP1A2 (ATPase Na+/K+ transporting subunit alpha 2)
- ATP1A3 (ATPase Na+/K+ transporting subunit alpha 3)
- ATP1A4 (ATPase Na+/K+ transporting subunit alpha 4)
- ATP1B1 (ATPase Na+/K+ transporting subunit beta 1)
- ATP1B2 (ATPase Na+/K+ transporting subunit beta 2)
- ATP1B3 (ATPase Na+/K+ transporting subunit beta 3)
- ATP1B4 (ATPase Na+/K+ transporting family member beta 4)
- ATP2A2 (ATPase sarcoplasmic/endoplasmic reticulum Ca2+ transporting 2)
- CACNA1C (calcium voltage-gated channel subunit alpha1 C)
- CACNA1G (calcium voltage-gated channel subunit alpha1 G)
- CACNA1H (calcium voltage-gated channel subunit alpha1 H)
- CACNA2D2 (calcium voltage-gated channel auxiliary subunit alpha2delta 2)
- CACNB1 (calcium voltage-gated channel auxiliary subunit beta 1)
- CALM1 (calmodulin 1)
- CHRM2 (cholinergic receptor muscarinic 2)
- DLG1 (discs large MAGUK scaffold protein 1)
- FXYD2 (FXYD domain containing ion transport regulator 2)
- HCN4 (hyperpolarization activated cyclic nucleotide gated potassium channel 4)
- ITPR1 (inositol 1,4,5-trisphosphate receptor type 1)
- KCNA5 (potassium voltage-gated channel subfamily A member 5)
- KCND3 (potassium voltage-gated channel subfamily D member 3)
- KCNE1 (potassium voltage-gated channel subfamily E regulatory subunit 1)
- KCNE2 (potassium voltage-gated channel subfamily E regulatory subunit 2)
- KCNH2 (potassium voltage-gated channel subfamily H member 2)
- KCNIP2 (potassium voltage-gated channel interacting protein 2)
- KCNJ11 (potassium inwardly rectifying channel subfamily J member 11)
- KCNJ2 (potassium inwardly rectifying channel subfamily J member 2)
- KCNJ3 (potassium inwardly rectifying channel subfamily J member 3)
- KCNJ4 (potassium inwardly rectifying channel subfamily J member 4)
- KCNJ5 (potassium inwardly rectifying channel subfamily J member 5)
- KCNJ8 (potassium inwardly rectifying channel subfamily J member 8)
- KCNK1 (potassium two pore domain channel subfamily K member 1)
- KCNQ1 (potassium voltage-gated channel subfamily Q member 1)
- MYLK (myosin light chain kinase)
- PLCB1 (phospholipase C beta 1)
- PLN (phospholamban)
- PRKACA (protein kinase cAMP-activated catalytic subunit alpha)
- PRKAR1A (protein kinase cAMP-dependent type I regulatory subunit alpha)
- RYR2 (ryanodine receptor 2)
- SCN5A (sodium voltage-gated channel alpha subunit 5)
- SLC8A1 (solute carrier family 8 member A1)
- SNTA1 (syntrophin alpha 1)
- SNTB1 (syntrophin beta 1)
- SNTB2 (syntrophin beta 2)
- TNNC1 (troponin C1, slow skeletal and cardiac type)
- TNNC2 (troponin C2, fast skeletal type)
- TNNI1 (troponin I1, slow skeletal type)
- TNNI2 (troponin I2, fast skeletal type)
- TNNI3 (troponin I3, cardiac type)
- TNNT1 (troponin T1, slow skeletal type)
- TNNT2 (troponin T2, cardiac type)
- TNNT3 (troponin T3, fast skeletal type)
- TPM1 (tropomyosin 1)
- TPM2 (tropomyosin 2)
